Organism: Spirosoma endophyticum. Proteins placed by automatic annotation (unreviewed entries).

Member: ribonucleoside-diphosphate reductase (EC 1.17.4.1). Genes: SAMN05216167_104491 (A0A1I1RXH4)
  a 2'-deoxyribonucleoside 5'-diphosphate + [thioredoxin]-disulfide + H2O = a ribonucleoside 5'-diphosphate + [thioredoxin]-dithiol [RHEA:23252]
Other members. Genes: SAMN05216167_103208 (A0A1I1PI34)

Pathway: DNA replication (genetic information processing) in Spirosoma endophyticum.
